Organism: Mus musculus (translated from human by orthology)

Regulation collected from pathway and interaction resources:
Ar (Androgen receptor) regulates transcription of [this gene product] [HTRIdb; PMID 20610535]
Foxp3 (Forkhead box protein P3) regulates transcription of [this gene product] [HTRIdb; PMID 20554955]
Smarca4 (SWI/SNF-related matrix-associated actin-dependent regulator of chromatin subfamily A member 4) regulates transcription of [this gene product] [PAZAR; PMID 19505939]

Target: Kiaa2013
Identifier: Q91X21
Protein name: Uncharacterized protein KIAA2013